# Peptidoglycan biosynthesis - Mucilaginibacter celer
KEGG pathway muh00550
Organism: Mucilaginibacter celer (Prokaryotes > Bacteria > Bacteroidota > Mucilaginibacter)
Genes are placed on KEGG's reference pathway by orthology. The organism may not use every step.
Class: Metabolism > Glycan biosynthesis and metabolism

Peptidoglycan is a macromolecule made of long aminosugar strands cross-linked by short peptides. It forms the cell wall in bacteria surrounding the cytoplasmic membrane. The glycan strands are typically comprised of repeating N-acetylglucosamine (GlcNAc) and N-acetylmuramic acid (MurNAc) disaccharides. Each MurNAc is linked to a peptide of three to five amino acid residues. Disaccharide subunits are first assembled on the cytoplasmic side of the bacterial membrane on a polyisoprenoid anchor (lipid I and II). Polymerization of disaccharide subunits by transglycosylases and cross-linking of glycan strands by transpeptidases occur on the other side of the membrane. Bacterial cell wall biosynthesis inhibitors form a major class of antibiotics.

Reactions:
  UDP-N-acetyl-alpha-D-glucosamine => UDP-N-acetyl-3-(1-carboxyvinyl)-D-glucosamine. Phosphoenolpyruvate + UDP-N-acetyl-alpha-D-glucosamine <=> UDP-N-acetyl-3-(1-carboxyvinyl)-D-glucosamine + Orthophosphate (R00660, EC 2.5.1.7). Catalysed by UDP-N-acetylglucosamine 1-carboxyvinyltransferase: murA (HYN43_005425).
  UDP-N-acetyl-3-(1-carboxyvinyl)-D-glucosamine => UDP-N-acetylmuramate. UDP-N-acetylmuramate + NAD+ <=> UDP-N-acetyl-3-(1-carboxyvinyl)-D-glucosamine + NADH + H+ (R03191, EC 1.3.1.98). Catalysed by UDP-N-acetylmuramate dehydrogenase: HYN43_000195.
  UDP-N-acetylmuramate => UDP-N-acetylmuramoyl-L-alanine. ATP + UDP-N-acetylmuramate + L-Alanine <=> ADP + Orthophosphate + UDP-N-acetylmuramoyl-L-alanine (R03193, EC 6.3.2.8). Catalysed by UDP-N-acetylmuramate--alanine ligase: HYN43_018655.
  UDP-N-acetylmuramoyl-L-alanine => UDP-N-acetylmuramoyl-L-alanyl-D-glutamate. ATP + UDP-N-acetylmuramoyl-L-alanine + D-Glutamate <=> ADP + Orthophosphate + UDP-N-acetylmuramoyl-L-alanyl-D-glutamate (R02783, EC 6.3.2.9). Catalysed by UDP-N-acetylmuramoylalanine--D-glutamate ligase: murD (HYN43_018670).
  UDP-N-acetylmuramoyl-L-alanyl-gamma-D-glutamyl-L-lysine + D-Alanyl-D-alanine => UDPMurNAc(oyl-L-Ala-D-gamma-Glu-L-Lys-D-Ala-D-Ala). ATP + UDP-N-acetylmuramoyl-L-alanyl-gamma-D-glutamyl-L-lysine + D-Alanyl-D-alanine <=> ADP + Orthophosphate + UDPMurNAc(oyl-L-Ala-D-gamma-Glu-L-Lys-D-Ala-D-Ala) (R04573, EC 6.3.2.10). Catalysed by Alr-MurF fusion protein: HYN43_015830; UDP-N-acetylmuramoyl-tripeptide--D-alanyl-D-alanine ligase: murF (HYN43_025120).
  UDPMurNAc(oyl-L-Ala-D-gamma-Glu-L-Lys-D-Ala-D-Ala) + di-trans,poly-cis-Undecaprenyl phosphate => MurAc(oyl-L-Ala-D-gamma-Glu-L-Lys-D-Ala-D-Ala)-diphospho-undecaprenol. UDPMurNAc(oyl-L-Ala-D-gamma-Glu-L-Lys-D-Ala-D-Ala) + di-trans,poly-cis-Undecaprenyl phosphate <=> UMP + MurAc(oyl-L-Ala-D-gamma-Glu-L-Lys-D-Ala-D-Ala)-diphospho-undecaprenol (R05629, EC 2.7.8.13). Catalysed by phospho-N-acetylmuramoyl-pentapeptide-transferase: HYN43_018675.
  MurAc(oyl-L-Ala-D-gamma-Glu-L-Lys-D-Ala-D-Ala)-diphospho-undecaprenol => Undecaprenyl-diphospho-N-acetylmuramoyl-(N-acetylglucosamine)-L-alanyl-gamma-D-glutamyl-L-lysyl-D-alanyl-D-alanine. MurAc(oyl-L-Ala-D-gamma-Glu-L-Lys-D-Ala-D-Ala)-diphospho-undecaprenol + UDP-N-acetyl-alpha-D-glucosamine <=> Undecaprenyl-diphospho-N-acetylmuramoyl-(N-acetylglucosamine)-L-alanyl-gamma-D-glutamyl-L-lysyl-D-alanyl-D-alanine + UDP (R05662, EC 2.4.1.227). Catalysed by UDP-N-acetylglucosamine--N-acetylmuramyl-(pentapeptide) pyrophosphoryl-undecaprenol N-acetylglucosamine transferase: murG (HYN43_018660).
  UDP-N-acetylmuramoyl-L-alanyl-D-glutamate => UDP-N-acetylmuramoyl-L-alanyl-gamma-D-glutamyl-meso-2,6-diaminopimelate. ATP + UDP-N-acetylmuramoyl-L-alanyl-D-glutamate + meso-2,6-Diaminoheptanedioate <=> ADP + Orthophosphate + UDP-N-acetylmuramoyl-L-alanyl-gamma-D-glutamyl-meso-2,6-diaminopimelate (R02788, EC 6.3.2.13). Catalysed by UDP-N-acetylmuramoyl-L-alanyl-D-glutamate--2,6-diaminopimelate ligase: HYN43_018685.
  UDP-N-acetylmuramoyl-L-alanyl-gamma-D-glutamyl-meso-2,6-diaminopimelate + D-Alanyl-D-alanine => UDP-N-acetylmuramoyl-L-alanyl-D-glutamyl-6-carboxy-L-lysyl-D-alanyl-D-alanine. ATP + UDP-N-acetylmuramoyl-L-alanyl-gamma-D-glutamyl-meso-2,6-diaminopimelate + D-Alanyl-D-alanine <=> ADP + Orthophosphate + UDP-N-acetylmuramoyl-L-alanyl-D-glutamyl-6-carboxy-L-lysyl-D-alanyl-D-alanine (R04617, EC 6.3.2.10). Catalysed by Alr-MurF fusion protein: HYN43_015830; UDP-N-acetylmuramoyl-tripeptide--D-alanyl-D-alanine ligase: murF.
  UDP-N-acetylmuramoyl-L-alanyl-D-glutamyl-6-carboxy-L-lysyl-D-alanyl-D-alanine + di-trans,poly-cis-Undecaprenyl phosphate => Undecaprenyl-diphospho-N-acetylmuramoyl-L-alanyl-D-glutamyl-meso-2,6-diaminopimeloyl-D-alanyl-D-alanine. UDP-N-acetylmuramoyl-L-alanyl-D-glutamyl-6-carboxy-L-lysyl-D-alanyl-D-alanine + di-trans,poly-cis-Undecaprenyl phosphate <=> UMP + Undecaprenyl-diphospho-N-acetylmuramoyl-L-alanyl-D-glutamyl-meso-2,6-diaminopimeloyl-D-alanyl-D-alanine (R05630, EC 2.7.8.13). Catalysed by phospho-N-acetylmuramoyl-pentapeptide-transferase: HYN43_018675.
  Undecaprenyl-diphospho-N-acetylmuramoyl-L-alanyl-D-glutamyl-meso-2,6-diaminopimeloyl-D-alanyl-D-alanine => Undecaprenyl-diphospho-N-acetylmuramoyl-(N-acetylglucosamine)-L-alanyl-D-glutamyl-meso-2,6-diaminopimeloyl-D-alanyl-D-alanine. Undecaprenyl-diphospho-N-acetylmuramoyl-L-alanyl-D-glutamyl-meso-2,6-diaminopimeloyl-D-alanyl-D-alanine + UDP-N-acetyl-alpha-D-glucosamine <=> Undecaprenyl-diphospho-N-acetylmuramoyl-(N-acetylglucosamine)-L-alanyl-D-glutamyl-meso-2,6-diaminopimeloyl-D-alanyl-D-alanine + UDP (R05032, EC 2.4.1.227). Catalysed by UDP-N-acetylglucosamine--N-acetylmuramyl-(pentapeptide) pyrophosphoryl-undecaprenol N-acetylglucosamine transferase: murG.
  UDP-N-acetyl-3-(1-carboxyvinyl)-D-glucosamine => UDP-N-acetylmuramate. UDP-N-acetylmuramate + NADP+ <=> UDP-N-acetyl-3-(1-carboxyvinyl)-D-glucosamine + NADPH + H+ (R03192, EC 1.3.1.98). Catalysed by UDP-N-acetylmuramate dehydrogenase: HYN43_000195.
  D-Alanine <=> D-Alanyl-D-alanine. ATP + 2 D-Alanine <=> ADP + Orthophosphate + D-Alanyl-D-alanine (R01150, EC 6.3.2.4). Catalysed by D-alanine-D-alanine ligase: HYN43_009535.
  trans,trans-Farnesyl diphosphate => di-trans,poly-cis-Undecaprenyl diphosphate. trans,trans-Farnesyl diphosphate + 8 Isopentenyl diphosphate <=> di-trans,poly-cis-Undecaprenyl diphosphate + 8 Diphosphate (R06447, EC 2.5.1.31). Catalysed by undecaprenyl diphosphate synthase: HYN43_017765.
  di-trans,poly-cis-Undecaprenyl diphosphate => di-trans,poly-cis-Undecaprenyl phosphate. di-trans,poly-cis-Undecaprenyl diphosphate + H2O <=> di-trans,poly-cis-Undecaprenyl phosphate + Orthophosphate (R05627, EC 3.6.1.27). Catalysed by undecaprenyl-diphosphatase: HYN43_027045.

Other genes on the map:
  HYN43_001240: monofunctional biosynthetic peptidoglycan transglycosylase [K03814; EC 2.4.99.28]
  HYN43_012805: penicillin-binding protein [K05366; EC 2.4.99.28, 3.4.16.4]
  HYN43_027560: penicillin-binding protein [K05366; EC 2.4.99.28, 3.4.16.4]
  pbpC (HYN43_011445): penicillin-binding protein 1C [K05367; EC 2.4.99.28]
  mrdA (HYN43_028625): penicillin-binding protein 2 [K05515; EC 3.4.16.4]
  HYN43_018690: PASTA domain-containing protein [K03587; EC 3.4.16.4]
  dacB (HYN43_001495): D-alanyl-D-alanine carboxypeptidase/D-alanyl-D-alanine-endopeptidase [K07259; EC 3.4.16.4, 3.4.21.-]
  HYN43_024275: peptidase S13 [K07259; EC 3.4.16.4, 3.4.21.-]
  HYN43_026625: beta-N-acetylglucosaminidase [K21469; EC 3.4.16.4]
